Monobactam biosynthesis - Ostreococcus tauri
KEGG pathway ota00261
Organism: Ostreococcus tauri (Eukaryotes > Plants > Green algae > Mamiellophyceae)
Projected from a reference pathway through KEGG orthologs, so not all of it need apply to this organism.
Class: Metabolism > Biosynthesis of other secondary metabolites

Reactions
L-Aspartate => 4-Phospho-L-aspartate. ATP + L-Aspartate <=> ADP + 4-Phospho-L-aspartate (R00480, EC 2.7.2.4). Catalysed by aspartate kinase: OT_ostta01g01450; bifunctional aspartokinase / homoserine dehydrogenase 1: OT_ostta09g03600.
Sulfate => Adenylyl sulfate. ATP + Sulfate <=> Diphosphate + Adenylyl sulfate (R00529, EC 2.7.7.4). Catalysed by sulfate adenylyltransferase: OT_ostta10g00290.
Pyruvate + L-Aspartate 4-semialdehyde => (2S,4S)-4-Hydroxy-2,3,4,5-tetrahydrodipicolinate. L-Aspartate 4-semialdehyde + Pyruvate <=> (2S,4S)-4-Hydroxy-2,3,4,5-tetrahydrodipicolinate + H2O (R10147, EC 4.3.3.7). Catalysed by 4-hydroxy-tetrahydrodipicolinate synthase: OT_ostta05g01350.
(2S,4S)-4-Hydroxy-2,3,4,5-tetrahydrodipicolinate => 2,3,4,5-Tetrahydrodipicolinate. 2,3,4,5-Tetrahydrodipicolinate + NAD+ + H2O <=> (2S,4S)-4-Hydroxy-2,3,4,5-tetrahydrodipicolinate + NADH + H+ (R04198, EC 1.17.1.8). Catalysed by 4-hydroxy-tetrahydrodipicolinate reductase: OT_ostta16g00560.
(2S,4S)-4-Hydroxy-2,3,4,5-tetrahydrodipicolinate => 2,3,4,5-Tetrahydrodipicolinate. 2,3,4,5-Tetrahydrodipicolinate + NADP+ + H2O <=> (2S,4S)-4-Hydroxy-2,3,4,5-tetrahydrodipicolinate + NADPH + H+ (R04199, EC 1.17.1.8). Catalysed by 4-hydroxy-tetrahydrodipicolinate reductase: OT_ostta16g00560.

Other genes on the map
OT_ostta01g02480: Aspartate-semialdehyde dehydrogenase [K00133; EC 1.2.1.11]
